XMP biosynthesis via de novo pathway in Burkholderia singularis

Class: Purine metabolism. Proteins placed by automatic annotation (unreviewed entries).

Sub-pathway: XMP from IMP
Step 1 of 1: IMP dehydrogenase (EC 1.1.1.205). Genes: guaB (WS67_05015, A0A103E7L3)
  IMP + NAD(+) + H2O = XMP + NADH + H(+) [RHEA:11708]
